Organism: Marchantia polymorpha
Source: MapMan bin assignment (PLAZA 5.0)

Genes assigned to this bin (1):
- Mapoly0009s0071

MapMan bin: External stimuli response > toxic compounds > arsenic > vacuolar sequestration > glutathione S-conjugate transporter
Identifier: 26.7.2.4.1
Parent bin: External stimuli response > toxic compounds > arsenic > vacuolar sequestration
